Alanine, aspartate and glutamate metabolism - Kwoniella europaea
KEGG pathway ker00250
Organism: Kwoniella europaea (Eukaryotes > Fungi > Basidiomycetes > Tremellomycetes)
Projected from a reference pathway through KEGG orthologs, so not all of it need apply to this organism.
Class: Metabolism > Amino acid metabolism

GABA (gamma-Aminobutyrate) shunt (module M00027, complete in this genome)
(1) L-Glutamate => 4-Aminobutanoate. L-Glutamate <=> 4-Aminobutanoate + CO2 (R00261, EC 4.1.1.15). Catalysed by glutamate decarboxylase: V865_004179 (91102981).
(2) 4-Aminobutanoate <=> Succinate semialdehyde. 4-Aminobutanoate + 2-Oxoglutarate <=> Succinate semialdehyde + L-Glutamate (R01648, EC 2.6.1.19). Catalysed by 4-aminobutyrate aminotransferase: V865_005931 (91104732), V865_007441 (91106242); 4-aminobutyrate aminotransferase / (S)-3-amino-2-methylpropionate transaminase: V865_002361 (91101165).
(3) Succinate semialdehyde => Succinate. Succinate semialdehyde + NAD+ + H2O <=> Succinate + NADH + H+ (R00713, EC 1.2.1.16). Catalysed by succinate-semialdehyde dehydrogenase / glutarate-semialdehyde dehydrogenase: V865_005934 (91104735), V865_006065 (91104866). Alternatively: Succinate semialdehyde + NADP+ + H2O <=> Succinate + NADPH + H+ (R00714, EC 1.2.1.16, 1.2.1.79). Catalysed by succinate-semialdehyde dehydrogenase / glutarate-semialdehyde dehydrogenase: V865_005934, V865_006065.

Further reactions
  L-Glutamate <=> Ammonia + 2-Oxoglutarate. L-Glutamate + NAD+ + H2O <=> 2-Oxoglutarate + Ammonia + NADH + H+ (R00243, EC 1.4.1.2). Catalysed by glutamate dehydrogenase: V865_005937 (91104738).
  L-Glutamine + 2-Oxoglutarate => L-Glutamate. 2 L-Glutamate + NAD+ <=> L-Glutamine + 2-Oxoglutarate + NADH + H+ (R00093, EC 1.4.1.14). Catalysed by glutamate synthase (NADH): V865_005570 (91104371).
  L-Glutamate <=> Ammonia + 2-Oxoglutarate. L-Glutamate + NADP+ + H2O <=> 2-Oxoglutarate + Ammonia + NADPH + H+ (R00248, EC 1.4.1.4). Catalysed by glutamate dehydrogenase (NADP+): V865_003821 (91102623).
  L-Glutamate => L-Glutamine. ATP + L-Glutamate + Ammonia <=> ADP + Orthophosphate + L-Glutamine (R00253, EC 6.3.1.2). Catalysed by glutamine synthetase: V865_004380 (91103181), V865_006468 (91105269).
  L-Glutamine => Ammonia + L-Glutamate. L-Glutamine + H2O <=> L-Glutamate + Ammonia (R00256, EC 6.3.5.5). Catalysed by carbamoyl-phosphate synthase large subunit: V865_007751 (91106552); carbamoyl-phosphate synthase small subunit: V865_006014 (91104815); carbamoyl-phosphate synthase / aspartate carbamoyltransferase: V865_000496 (91099300).
  L-Glutamine => Carbamoyl phosphate. 2 ATP + L-Glutamine + HCO3- + H2O <=> 2 ADP + Orthophosphate + L-Glutamate + Carbamoyl phosphate (R00575, EC 6.3.5.5). Catalysed by carbamoyl-phosphate synthase large subunit: V865_007751; carbamoyl-phosphate synthase small subunit: V865_006014; carbamoyl-phosphate synthase / aspartate carbamoyltransferase: V865_000496.
  2-Oxoglutaramate => 2-Oxoglutarate. 2-Oxoglutaramate + H2O <=> 2-Oxoglutarate + Ammonia (R00269, EC 3.5.1.3). Catalysed by omega-amidase: V865_003597 (91102400).
  L-Glutamine => D-Glucosamine 6-phosphate. L-Glutamine + D-Fructose 6-phosphate <=> L-Glutamate + D-Glucosamine 6-phosphate (R00768, EC 2.6.1.16). Catalysed by glutamine---fructose-6-phosphate transaminase (isomerizing): V865_002913 (91101717).
  L-Glutamine => 5-Phosphoribosylamine. 5-Phosphoribosylamine + Diphosphate + L-Glutamate <=> L-Glutamine + 5-Phospho-alpha-D-ribose 1-diphosphate + H2O (R01072, EC 2.4.2.14). Catalysed by amidophosphoribosyltransferase: V865_007444 (91106245).
  (S)-1-Pyrroline-5-carboxylate <=> L-Glutamate. (S)-1-Pyrroline-5-carboxylate + NAD+ + 2 H2O <=> L-Glutamate + NADH + H+ (R00707, EC 1.2.1.88). Catalysed by 1-pyrroline-5-carboxylate dehydrogenase: V865_006913 (91105714).
  (S)-1-Pyrroline-5-carboxylate <=> L-Glutamate. (S)-1-Pyrroline-5-carboxylate + NADP+ + 2 H2O <=> L-Glutamate + NADPH + H+ (R00708, EC 1.2.1.88). Catalysed by 1-pyrroline-5-carboxylate dehydrogenase: V865_006913.
  L-Alanine <=> Pyruvate. L-Alanine + 2-Oxoglutarate <=> Pyruvate + L-Glutamate (R00258, EC 2.6.1.2). Catalysed by alanine transaminase: V865_000137 (91098941).
  L-Alanine => Pyruvate. L-Alanine + Glyoxylate <=> Pyruvate + Glycine (R00369, EC 2.6.1.44). Catalysed by alanine-glyoxylate transaminase / serine-glyoxylate transaminase / serine-pyruvate transaminase: V865_001349 (91100153).
  2-Oxosuccinamate => Oxaloacetate. 2-Oxosuccinamate + H2O <=> Oxaloacetate + Ammonia (R00348, EC 3.5.1.3). Catalysed by omega-amidase: V865_003597.
  L-Aspartate <=> Oxaloacetate. L-Aspartate + 2-Oxoglutarate <=> Oxaloacetate + L-Glutamate (R00355, EC 2.6.1.1). Catalysed by aspartate aminotransferase, mitochondrial: V865_005238 (91104039), V865_005242 (91104043).
  L-Asparagine => L-Aspartate. L-Asparagine + H2O <=> L-Aspartate + Ammonia (R00485, EC 3.5.1.1). Catalysed by L-asparaginase: V865_007822 (91106623).
  L-Aspartate <=> L-Asparagine. ATP + L-Aspartate + L-Glutamine + H2O <=> AMP + Diphosphate + L-Asparagine + L-Glutamate (R00578, EC 6.3.5.4). Catalysed by asparagine synthase (glutamine-hydrolysing): V865_003678 (91102481).
  L-Aspartate => N6-(1,2-Dicarboxyethyl)-AMP. GTP + IMP + L-Aspartate <=> GDP + Orthophosphate + N6-(1,2-Dicarboxyethyl)-AMP (R01135, EC 6.3.4.4). Catalysed by adenylosuccinate synthase: V865_007447 (91106248).
  N6-(1,2-Dicarboxyethyl)-AMP => Fumarate. N6-(1,2-Dicarboxyethyl)-AMP <=> Fumarate + AMP (R01083, EC 4.3.2.2). Catalysed by adenylosuccinate lyase: V865_002646 (91101450).
  L-Aspartate => N-Carbamoyl-L-aspartate. Carbamoyl phosphate + L-Aspartate <=> Orthophosphate + N-Carbamoyl-L-aspartate (R01397, EC 2.1.3.2). Catalysed by carbamoyl-phosphate synthase / aspartate carbamoyltransferase: V865_000496.
  L-Aspartate => N-(L-Arginino)succinate. ATP + L-Citrulline + L-Aspartate <=> AMP + Diphosphate + N-(L-Arginino)succinate (R01954, EC 6.3.4.5). Catalysed by argininosuccinate synthase: V865_005877 (91104678).
  N-(L-Arginino)succinate => Fumarate. N-(L-Arginino)succinate <=> Fumarate + L-Arginine (R01086, EC 4.3.2.1). Catalysed by argininosuccinate lyase: V865_006493 (91105294), V865_007407 (91106208).

Modules complete in this genome
  GABA (gamma-Aminobutyrate) shunt (M00027)
